L-threonine degradation via oxydo-reductase pathway in Martinezella lusitana

Class: Amino-acid degradation. Proteins placed by automatic annotation (unreviewed entries).

Sub-pathway: glycine from L-threonine
Step 1 of 2: L-threonine 3-dehydrogenase (EC 1.1.1.103). Genes: tdh (GA0061101_14420, A0A1C3XI27), tdh (GR212_17475, A0A6L9U7G5), tdh (GGD46_001635, A0A7X0INQ7)
  L-threonine + NAD(+) = (2S)-2-amino-3-oxobutanoate + NADH + H(+) [RHEA:13161]
Step 2 of 2: glycine C-acetyltransferase (EC 2.3.1.29). Genes: kbl (GA0061101_14421, A0A1C3XI53), kbl (GR212_17480, A0A6L9UAR1), kbl (GGD46_001634, A0A7X0INR2)
  glycine + acetyl-CoA = (2S)-2-amino-3-oxobutanoate + CoA [RHEA:20736]
